One subsystem of EMBL GEMs Leptospira interrogans serovar Lai str 56601, a genome-scale metabolic model of Leptospira interrogans serovar Lai str 56601: 5 reactions and 2 genes.
The model file names no subsystems; reactions are grouped by the subsystem or pathway that their identifiers have in BiGG, VMH, KEGG or MetaCyc, so a group may be only a fragment of its pathway.

1. Acetyl CoA C acyltransferase  decanoyl CoA, EC 2.3.1.16
   Acetyl-CoA + Decanoyl CoA <=> 3-Oxododecanoyl-CoA + Coenzyme A  (cytosol)

2. Acetyl CoA C acyltransferase  dodecanoyl CoA
   Acetyl-CoA + Dodecanoyl CoA n C120CoA <=> 3-Oxotetradecanoyl-CoA + Coenzyme A  (cytosol)

3. Acyl CoA dehydrogenase  2 methylbutnoyl CoA, EC 1.3.99.2
   O2 + 2 2-Methylbutanoyl-CoA => 2 H2O + 2 Trans-2-Methylbut-2-enoyl-CoA  (cytosol)
   Genes: NP_713323.1

4. Acyl CoA dehydrogenase  decanoyl CoA, EC 1.1.1, 1.3.99.3
   Nicotinamide adenine dinucleotide + Decanoyl CoA <=> Trans-Dec-2-enoyl-CoA + H+ + Nicotinamide adenine dinucleotide - reduced  (cytosol)
   Genes: NP_713807.1

5. Acyl CoA dehydrogenase  dodecanoyl CoA
   Nicotinamide adenine dinucleotide + Dodecanoyl CoA n C120CoA <=> H+ + Nicotinamide adenine dinucleotide - reduced + Trans Dodec 2 enoyl CoA  (cytosol)
   Genes: NP_713807.1

Subsystem: Lipids